# Oropetium_20150105_13163 targets

Organism: Oropetium thomaeum
Source: PlantRegMap
Method: promoter scan with the factor's binding motif, no further support

Genes with the motif in their promoter (432):
Oropetium_20150105_00013, Oropetium_20150105_00116, Oropetium_20150105_00205, Oropetium_20150105_00234, Oropetium_20150105_00249, Oropetium_20150105_00284, Oropetium_20150105_00582, Oropetium_20150105_00624, Oropetium_20150105_00779, Oropetium_20150105_00859, Oropetium_20150105_00920, Oropetium_20150105_01129, Oropetium_20150105_01260, Oropetium_20150105_01327, Oropetium_20150105_01377, Oropetium_20150105_01398, Oropetium_20150105_01709, Oropetium_20150105_01724, Oropetium_20150105_01781, Oropetium_20150105_01852, Oropetium_20150105_01862, Oropetium_20150105_01962, Oropetium_20150105_02058, Oropetium_20150105_02081, Oropetium_20150105_02133,
Oropetium_20150105_02249, Oropetium_20150105_02326, Oropetium_20150105_02372, Oropetium_20150105_02471, Oropetium_20150105_02567, Oropetium_20150105_02601, Oropetium_20150105_02603, Oropetium_20150105_02694, Oropetium_20150105_02804, Oropetium_20150105_02998, Oropetium_20150105_03041, Oropetium_20150105_03255, Oropetium_20150105_03356, Oropetium_20150105_03400, Oropetium_20150105_03407, Oropetium_20150105_03426, Oropetium_20150105_03442, Oropetium_20150105_03632, Oropetium_20150105_03684, Oropetium_20150105_03741, Oropetium_20150105_03744, Oropetium_20150105_03802, Oropetium_20150105_03820, Oropetium_20150105_03825, Oropetium_20150105_03847,
Oropetium_20150105_03941, Oropetium_20150105_03956, Oropetium_20150105_03967, Oropetium_20150105_04001, Oropetium_20150105_04093, Oropetium_20150105_04095, Oropetium_20150105_04173, Oropetium_20150105_04238, Oropetium_20150105_04245, Oropetium_20150105_04246, Oropetium_20150105_04265, Oropetium_20150105_04277, Oropetium_20150105_04334, Oropetium_20150105_04575, Oropetium_20150105_04687, Oropetium_20150105_04735, Oropetium_20150105_04745, Oropetium_20150105_04748, Oropetium_20150105_04767, Oropetium_20150105_04876, Oropetium_20150105_05032, Oropetium_20150105_05047, Oropetium_20150105_05056, Oropetium_20150105_05392, Oropetium_20150105_05491,
Oropetium_20150105_05507, Oropetium_20150105_05511, Oropetium_20150105_05661, Oropetium_20150105_05662, Oropetium_20150105_05744, Oropetium_20150105_05746, Oropetium_20150105_05847, Oropetium_20150105_05850, Oropetium_20150105_05881, Oropetium_20150105_05887, Oropetium_20150105_05888, Oropetium_20150105_05923, Oropetium_20150105_06003, Oropetium_20150105_06045, Oropetium_20150105_06169, Oropetium_20150105_06404, Oropetium_20150105_06409, Oropetium_20150105_06573, Oropetium_20150105_06614, Oropetium_20150105_06768, Oropetium_20150105_06794, Oropetium_20150105_06802, Oropetium_20150105_07028, Oropetium_20150105_07049, Oropetium_20150105_07246,
Oropetium_20150105_07261, Oropetium_20150105_07309, Oropetium_20150105_07310, Oropetium_20150105_07328, Oropetium_20150105_07381, Oropetium_20150105_07462, Oropetium_20150105_07531, Oropetium_20150105_07542, Oropetium_20150105_07646, Oropetium_20150105_07658, Oropetium_20150105_07703, Oropetium_20150105_07731, Oropetium_20150105_07837, Oropetium_20150105_07872, Oropetium_20150105_07965, Oropetium_20150105_07994, Oropetium_20150105_08259, Oropetium_20150105_08442, Oropetium_20150105_08476, Oropetium_20150105_08513, Oropetium_20150105_08515, Oropetium_20150105_08533, Oropetium_20150105_08586, Oropetium_20150105_08589, Oropetium_20150105_08635,
Oropetium_20150105_08716, Oropetium_20150105_08780, Oropetium_20150105_08807, Oropetium_20150105_08910, Oropetium_20150105_09014, Oropetium_20150105_09117, Oropetium_20150105_09263, Oropetium_20150105_09460, Oropetium_20150105_09602, Oropetium_20150105_09603, Oropetium_20150105_09652, Oropetium_20150105_09657, Oropetium_20150105_09868, Oropetium_20150105_09902, Oropetium_20150105_09987, Oropetium_20150105_10125, Oropetium_20150105_10126, Oropetium_20150105_10176, Oropetium_20150105_10214, Oropetium_20150105_10284, Oropetium_20150105_10304, Oropetium_20150105_10471, Oropetium_20150105_10505, Oropetium_20150105_10551, Oropetium_20150105_10580,
Oropetium_20150105_10594, Oropetium_20150105_10612, Oropetium_20150105_10622, Oropetium_20150105_10687, Oropetium_20150105_10779, Oropetium_20150105_10818, Oropetium_20150105_10836, Oropetium_20150105_10868, Oropetium_20150105_10927, Oropetium_20150105_10971, Oropetium_20150105_11032, Oropetium_20150105_11039, Oropetium_20150105_11081, Oropetium_20150105_11082, Oropetium_20150105_11092, Oropetium_20150105_11093, Oropetium_20150105_11186, Oropetium_20150105_11250, Oropetium_20150105_11256, Oropetium_20150105_11404, Oropetium_20150105_11448, Oropetium_20150105_11474, Oropetium_20150105_11491, Oropetium_20150105_11735, Oropetium_20150105_11742,
Oropetium_20150105_11804, Oropetium_20150105_11928, Oropetium_20150105_11950, Oropetium_20150105_12309, Oropetium_20150105_12383, Oropetium_20150105_12399, Oropetium_20150105_12402, Oropetium_20150105_12467, Oropetium_20150105_12495, Oropetium_20150105_12523, Oropetium_20150105_12700, Oropetium_20150105_12719, Oropetium_20150105_12849, Oropetium_20150105_13014, Oropetium_20150105_13033, Oropetium_20150105_13126, Oropetium_20150105_13147, Oropetium_20150105_13148, Oropetium_20150105_13151, Oropetium_20150105_13192, Oropetium_20150105_13265, Oropetium_20150105_13281, Oropetium_20150105_13295, Oropetium_20150105_13323, Oropetium_20150105_13356,
Oropetium_20150105_13388, Oropetium_20150105_13395, Oropetium_20150105_13413, Oropetium_20150105_13574, Oropetium_20150105_13634, Oropetium_20150105_13659, Oropetium_20150105_13667, Oropetium_20150105_13713, Oropetium_20150105_13802, Oropetium_20150105_13809, Oropetium_20150105_13848, Oropetium_20150105_13872, Oropetium_20150105_13927, Oropetium_20150105_13991, Oropetium_20150105_13992, Oropetium_20150105_14129, Oropetium_20150105_14181, Oropetium_20150105_14208, Oropetium_20150105_14217, Oropetium_20150105_14240, Oropetium_20150105_14317, Oropetium_20150105_14322, Oropetium_20150105_14323, Oropetium_20150105_14361, Oropetium_20150105_14373,
Oropetium_20150105_14459, Oropetium_20150105_14625, Oropetium_20150105_14688, Oropetium_20150105_14704, Oropetium_20150105_14738, Oropetium_20150105_14798, Oropetium_20150105_14857, Oropetium_20150105_14899, Oropetium_20150105_15147, Oropetium_20150105_15230, Oropetium_20150105_15236, Oropetium_20150105_15237, Oropetium_20150105_15260, Oropetium_20150105_15394, Oropetium_20150105_15705, Oropetium_20150105_15734, Oropetium_20150105_15749, Oropetium_20150105_15761, Oropetium_20150105_15762, Oropetium_20150105_15782, Oropetium_20150105_15993, Oropetium_20150105_16032, Oropetium_20150105_16033, Oropetium_20150105_16063, Oropetium_20150105_16197,
Oropetium_20150105_16360, Oropetium_20150105_16361, Oropetium_20150105_16368, Oropetium_20150105_16397, Oropetium_20150105_16404, Oropetium_20150105_16408, Oropetium_20150105_16551, Oropetium_20150105_16713, Oropetium_20150105_16892, Oropetium_20150105_16918, Oropetium_20150105_16949, Oropetium_20150105_16951, Oropetium_20150105_16996, Oropetium_20150105_16997, Oropetium_20150105_17500, Oropetium_20150105_17507, Oropetium_20150105_17571, Oropetium_20150105_17641, Oropetium_20150105_17805, Oropetium_20150105_17845, Oropetium_20150105_17869, Oropetium_20150105_17974, Oropetium_20150105_17982, Oropetium_20150105_18037, Oropetium_20150105_18114,
Oropetium_20150105_18182, Oropetium_20150105_18313, Oropetium_20150105_18441, Oropetium_20150105_18453, Oropetium_20150105_18630, Oropetium_20150105_18734, Oropetium_20150105_18735, Oropetium_20150105_18889, Oropetium_20150105_18897, Oropetium_20150105_18922, Oropetium_20150105_19051, Oropetium_20150105_19181, Oropetium_20150105_19341, Oropetium_20150105_19411, Oropetium_20150105_19466, Oropetium_20150105_19485, Oropetium_20150105_19533, Oropetium_20150105_19736, Oropetium_20150105_19738, Oropetium_20150105_19803, Oropetium_20150105_19834, Oropetium_20150105_19920, Oropetium_20150105_19946, Oropetium_20150105_20031, Oropetium_20150105_20050,
Oropetium_20150105_20122, Oropetium_20150105_20295, Oropetium_20150105_20388, Oropetium_20150105_20389, Oropetium_20150105_20446, Oropetium_20150105_20451, Oropetium_20150105_20469, Oropetium_20150105_20522, Oropetium_20150105_20550, Oropetium_20150105_20641, Oropetium_20150105_20653, Oropetium_20150105_20658, Oropetium_20150105_20681, Oropetium_20150105_20917, Oropetium_20150105_20931, Oropetium_20150105_20939, Oropetium_20150105_20986, Oropetium_20150105_20988, Oropetium_20150105_21054, Oropetium_20150105_21146, Oropetium_20150105_21210, Oropetium_20150105_21304, Oropetium_20150105_21313, Oropetium_20150105_21393, Oropetium_20150105_21540,
Oropetium_20150105_21546, Oropetium_20150105_21576, Oropetium_20150105_21807, Oropetium_20150105_21847, Oropetium_20150105_22027, Oropetium_20150105_22055, Oropetium_20150105_22139, Oropetium_20150105_22181, Oropetium_20150105_22271, Oropetium_20150105_22280, Oropetium_20150105_22359, Oropetium_20150105_22510, Oropetium_20150105_22549, Oropetium_20150105_22571, Oropetium_20150105_22579, Oropetium_20150105_22597, Oropetium_20150105_22624, Oropetium_20150105_23147, Oropetium_20150105_23202, Oropetium_20150105_23411, Oropetium_20150105_23462, Oropetium_20150105_23466, Oropetium_20150105_23532, Oropetium_20150105_23533, Oropetium_20150105_23613,
Oropetium_20150105_23617, Oropetium_20150105_23623, Oropetium_20150105_23640, Oropetium_20150105_23660, Oropetium_20150105_23834, Oropetium_20150105_23846, Oropetium_20150105_23851, Oropetium_20150105_23903, Oropetium_20150105_24029, Oropetium_20150105_24191, Oropetium_20150105_24311, Oropetium_20150105_24476, Oropetium_20150105_24529, Oropetium_20150105_24609, Oropetium_20150105_24631, Oropetium_20150105_24674, Oropetium_20150105_24754, Oropetium_20150105_24878, Oropetium_20150105_24896, Oropetium_20150105_24932, Oropetium_20150105_24978, Oropetium_20150105_25115, Oropetium_20150105_25245, Oropetium_20150105_25302, Oropetium_20150105_25355,
Oropetium_20150105_25378, Oropetium_20150105_25424, Oropetium_20150105_25502, Oropetium_20150105_25523, Oropetium_20150105_25528, Oropetium_20150105_25563, Oropetium_20150105_25599, Oropetium_20150105_25605, Oropetium_20150105_25659, Oropetium_20150105_25673, Oropetium_20150105_25698, Oropetium_20150105_25778, Oropetium_20150105_25797, Oropetium_20150105_25858, Oropetium_20150105_25883, Oropetium_20150105_25917, Oropetium_20150105_25925, Oropetium_20150105_25958, Oropetium_20150105_26002, Oropetium_20150105_26166, Oropetium_20150105_26284, Oropetium_20150105_26287, Oropetium_20150105_26388, Oropetium_20150105_26436, Oropetium_20150105_26445,
Oropetium_20150105_26478, Oropetium_20150105_26515, Oropetium_20150105_26563, Oropetium_20150105_26607, Oropetium_20150105_26608, Oropetium_20150105_26804, Oropetium_20150105_27102, Oropetium_20150105_27158, Oropetium_20150105_27159, Oropetium_20150105_27295, Oropetium_20150105_27296, Oropetium_20150105_27306, Oropetium_20150105_27430, Oropetium_20150105_27472, Oropetium_20150105_27553, Oropetium_20150105_27682, Oropetium_20150105_27697, Oropetium_20150105_27795, Oropetium_20150105_27922, Oropetium_20150105_27987, Oropetium_20150105_28006, Oropetium_20150105_28008, Oropetium_20150105_28022, Oropetium_20150105_28054, Oropetium_20150105_28062,
Oropetium_20150105_28165, Oropetium_20150105_28201, Oropetium_20150105_28202, Oropetium_20150105_28264, Oropetium_20150105_28400, Oropetium_20150105_28442, Oropetium_20150105_28443
